Pathway: Base excision repair - Vibrio mediterranei
KEGG pathway vsh03410
Organism: Vibrio mediterranei (Prokaryotes > Bacteria > other Gammaproteobacteria > Vibrio)
The steps and any description are KEGG's general ones. This genome's genes are matched to them by orthology.
Class: Genetic Information Processing > Replication and repair

[Genes]
BSZ05_01220: endonuclease III [K10773; EC 3.2.2.-, 4.2.99.18]
BSZ05_09270: uracil-DNA glycosylase [K03648; EC 3.2.2.27]
BSZ05_04265: A/G-specific adenine glycosylase [K03575; EC 3.2.2.31]
BSZ05_07435: DNA-formamidopyrimidine glycosylase [K10563; EC 3.2.2.23, 4.2.99.18]
BSZ05_18525: 3-methyladenine DNA glycosylase [K13529; EC 3.2.2.21]
BSZ05_12715: DNA-3-methyladenine glycosylase [K01246; EC 3.2.2.20]
BSZ05_12095: exodeoxyribonuclease III [K01142; EC 3.1.11.2]
BSZ05_09265: deoxyribonuclease IV [K01151; EC 3.1.21.2]
BSZ05_06980: DNA polymerase I [K02335; EC 2.7.7.7]
BSZ05_09370: single-stranded-DNA-specific exonuclease RecJ [K07462; EC 3.1.-.-]
ligA (BSZ05_10175): DNA ligase (NAD(+)) LigA [K01972; EC 6.5.1.2]
